Trehalose biosynthesis in Mycolicibacterium agri

Class: Glycan biosynthesis. Proteins placed by automatic annotation (unreviewed entries).

Other members. Genes: treZ (CQY20_18205, A0A2A7MZF5)
